MapMan bin: Protein translocation > nucleus > nucleocytoplasmic transport > RanGDP-specific nuclear import factor (NTF2)
Species: Oryza sativa ssp. japonica
Database: MapMan bin assignment (PLAZA 5.0)
Identifier: 23.5.1.6
Parent bin: Protein translocation > nucleus > nucleocytoplasmic transport

Genes assigned to this bin (2):
- LOC4325860 (nuclear transport factor 2B)
- LOC4346137 (nuclear transport factor 2-like)
